Protein biosynthesis > ribosome biogenesis > small ribosomal subunit (SSU) > SSU proteome > component RPS28
Carpinus fangiana, MapMan bin assignment (PLAZA 5.0)

Identifier: 17.1.3.1.30
Parent bin: Protein biosynthesis > ribosome biogenesis > small ribosomal subunit (SSU) > SSU proteome

Genes assigned to this bin (4):
Cfa013299 Cfa013301 Cfa004591 Cfa019702
